Organism: Digitaria exilis
Source: MapMan bin assignment (PLAZA 5.0)

Kinase (3):
Dexi6A01G0002700, Dexi2B01G0002720, Dexi6B01G0002610

MapMan bin: Carbohydrate metabolism > nucleotide sugar biosynthesis > UDP-N-acetylglucosamine biosynthesis > salvage biosynthesis
Identifier: 3.13.9.2
Parent bin: Carbohydrate metabolism > nucleotide sugar biosynthesis > UDP-N-acetylglucosamine biosynthesis
Child terms with annotated genes: Carbohydrate metabolism > nucleotide sugar biosynthesis > UDP-N-acetylglucosamine biosynthesis > salvage biosynthesis > N-acetylglucosamine kinase (3)
